Organism: Sarcoptes scabiei. Proteins placed by automatic annotation (unreviewed entries).

Member: enoyl-CoA hydratase (EC 4.2.1.17); 3-hydroxyacyl-CoA dehydrogenase (EC 1.1.1.35); long-chain-3-hydroxyacyl-CoA dehydrogenase (EC 1.1.1.211). Genes: SSS_4821 (A0A834R4J4)
  a (3S)-3-hydroxyacyl-CoA = a (2E)-enoyl-CoA + H2O [RHEA:16105]
  a (3S)-3-hydroxyacyl-CoA + NAD(+) = a 3-oxoacyl-CoA + NADH + H(+) [RHEA:22432]
  a 4-saturated-(3S)-3-hydroxyacyl-CoA = a (3E)-enoyl-CoA + H2O [RHEA:20724]
  (3S)-hydroxyhexadecanoyl-CoA + NAD(+) = 3-oxohexadecanoyl-CoA + NADH + H(+) [RHEA:31159]
  (3S)-hydroxydecanoyl-CoA + NAD(+) = 3-oxodecanoyl-CoA + NADH + H(+) [RHEA:31187]
  (3S)-hydroxyoctanoyl-CoA + NAD(+) = 3-oxooctanoyl-CoA + NADH + H(+) [RHEA:31195]
  (3S)-hydroxyhexadecanoyl-CoA = (2E)-hexadecenoyl-CoA + H2O [RHEA:31163]
  (3S)-hydroxyoctanoyl-CoA = (2E)-octenoyl-CoA + H2O [RHEA:31199]
  (3S)-3-hydroxydodecanoyl-CoA = (2E)-dodecenoyl-CoA + H2O [RHEA:31075]
  (3S)-3-hydroxydodecanoyl-CoA + NAD(+) = 3-oxododecanoyl-CoA + NADH + H(+) [RHEA:31179]
  (3S)-hydroxytetradecanoyl-CoA + NAD(+) = 3-oxotetradecanoyl-CoA + NADH + H(+) [RHEA:31167]
  a long-chain (3S)-3-hydroxy fatty acyl-CoA + NAD(+) = a long-chain 3-oxo-fatty acyl-CoA + NADH + H(+) [RHEA:52656]
  1'-[1,2-di-(9Z,12Z-octadecadienoyl)-sn-glycero-3-phospho]-3'-[1-(9Z,12Z-octadecadienoyl)-sn-glycero-3-phospho]-glycerol + (9Z)-octadecenoyl-CoA = 1'-[1,2-di-(9Z,12Z-octadecadienoyl)-sn-glycero-3-phospho]-3'-[1-(9Z,12Z-octadecadienoyl)-2-(9Z-octadecenoyl)-sn-glycero-3-phospho]-glycerol + CoA [RHEA:43676]
  1'-[1,2-di-(9Z,12Z-octadecadienoyl)-sn-glycero-3-phospho]-3'-[1-(9Z,12Z-octadecadienoyl)-sn-glycero-3-phospho]-glycerol + (9Z,12Z)-octadecadienoyl-CoA = 1',3'-bis-[1,2-di-(9Z,12Z-octadecadienoyl)-sn-glycero-3-phospho]-glycerol + CoA [RHEA:43672]
  1'-[1,2-di-(9Z,12Z-octadecadienoyl)-sn-glycero-3-phospho]-3'-[1-(9Z,12Z-octadecadienoyl)-sn-glycero-3-phospho]-glycerol + hexadecanoyl-CoA = 1'-[1,2-di-(9Z,12Z-octadecadienoyl)-sn-glycero-3-phospho]-3'-[1-(9Z,12Z-octadecadienoyl)-2-hexadecanoyl-sn-glycero-3-phospho]-glycerol + CoA [RHEA:43680]
Member. Genes: SSS_6981 (A0A132A7A3)
  (3E,5Z)-octadienoyl-CoA = (2E,4E)-octadienoyl-CoA [RHEA:45244]
  (3E,5Z,8Z,11Z,14Z)-eicosapentaenoyl-CoA = (2E,4E,8Z,11Z,14Z)-eicosapentaenoyl-CoA [RHEA:45224]
Other members. Genes: SSS_2131 (A0A834RAM7)

Pathway: fatty acid beta-oxidation (lipid metabolism) in Sarcoptes scabiei.
